Pathway: GnRH secretion - Aotus nancymaae (Ma's night monkey)
KEGG pathway anan04929
Organism: Aotus nancymaae (Ma's night monkey) (Eukaryotes > Animals > Mammals > Primates)
Genes are placed on KEGG's reference pathway by orthology. The organism may not use every step.
Class: Organismal Systems > Endocrine system

## Interactions and regulation (reference wiring, genes placed by orthology)
* Key: -> activation, -| inhibition, => induced expression, =| repressed expression, --- binding, -+- dissociation, ..> indirect effect, -/- lost interaction, ... state change.
* CACNA1G/CACNA1H/CACNA1I is linked to TRPC1/TRPC4/TRPC5 (relation type not given)
* GABBR2/GABBR1 is linked to KCNJ11 group (KCNJ11, KCNJ3, KCNJ6, KCNJ9, KCNJ5) (relation type not given)
* Estradiol-17beta is linked to KISS1 (relation type not given)
* KISS1 is linked to KISS1R (relation type not given)
* KISS1R is linked to GNA11/105725245 [GNAQ], PIK3R3 group (PIK3R3, PIK3R2, PIK3R1, PIK3CB, PIK3CA, PIK3CD) and ARRB2/ARRB1 (relation type not given)
* GNA11/105725245 [GNAQ] is linked to PLCB1 group (PLCB1, PLCB4, PLCB2, PLCB3) (relation type not given)
* PLCB1 group is linked to Diacylglycerol and D-myo-Inositol 1,4,5-trisphosphate (relation type not given)
* Diacylglycerol is linked to PRKCA/PRKCB/PRKCG, TRPC1/TRPC4/TRPC5 and KCNJ11 group (relation type not given)
* PRKCA/PRKCB/PRKCG is linked to HRAS group (HRAS, KRAS, NRAS, 105730743 [NRAS]) and KCNN1 group (KCNN1, KCNN2, KCNN3, KCNN4) (relation type not given)
* HRAS group is linked to RAF1 (relation type not given)
* RAF1 is linked to MAP2K1/MAP2K2 (relation type not given)
* MAP2K1/MAP2K2 is linked to MAPK3/MAPK1 (relation type not given)
* MAPK3/MAPK1 is linked to GNRH1/GNRH2 (relation type not given)
* D-myo-Inositol 1,4,5-trisphosphate is linked to ITPR1/ITPR2/ITPR3 (relation type not given)
* ITPR1/ITPR2/ITPR3 is linked to Calcium cation (relation type not given)
* Calcium cation is linked to PRKCA/PRKCB/PRKCG (relation type not given)
* ARRB2/ARRB1 is linked to MAPK3/MAPK1 (relation type not given)
* PIK3R3 group is linked to AKT3/AKT2/AKT1 (relation type not given)
* AKT3/AKT2/AKT1 is linked to GNRH1/GNRH2 (relation type not given)
* Testosterone is linked to KISS1 (relation type not given)
* Estradiol-17beta is linked to ESR2 and GPER1 (relation type not given)
* ESR2 is linked to CACNA1G, CACNA1H and CACNA1I (relation type not given)

## Genes
* PIK3CB (105716473): phosphatidylinositol 4,5-bisphosphate 3-kinase catalytic subunit beta isoform isoform X1 [K00922; EC 2.7.1.153]
* PIK3CA (105730820): phosphatidylinositol 4,5-bisphosphate 3-kinase catalytic subunit alpha isoform isoform X1 [K00922; EC 2.7.1.153]
* PIK3CD (105731758): phosphatidylinositol 4,5-bisphosphate 3-kinase catalytic subunit delta isoform isoform X1 [K00922; EC 2.7.1.153]
* PIK3R3 (105705018): phosphatidylinositol 3-kinase regulatory subunit gamma isoform X1 [K02649]
* PIK3R2 (105711016): phosphatidylinositol 3-kinase regulatory subunit beta isoform X1 [K02649]
* PIK3R1 (105723946): phosphatidylinositol 3-kinase regulatory subunit alpha isoform X1 [K02649]
* PRKCA (105718208): protein kinase C alpha type isoform X3 [K02677; EC 2.7.11.13]
* HRAS (105719851): (RefSeq) GTPase HRas [K02833]
* GPER1 (105729946): G-protein coupled estrogen receptor 1 [K04246]
* RAF1 (105730825): RAF proto-oncogene serine/threonine-protein kinase [K04366; EC 2.7.11.1]
* MAP2K1 (105718717): mitogen-activated protein kinase kinase 1 [K04368; EC 2.7.12.2]
* MAP2K2 (105706136): mitogen-activated protein kinase kinase 2 [K04369; EC 2.7.12.2]
* MAPK3 (105725499): mitogen-activated protein kinase 1/3 [K04371; EC 2.7.11.24]
* MAPK1 (105726903): mitogen-activated protein kinase 1/3 [K04371; EC 2.7.11.24]
* ARRB2 (105715149): (RefSeq) beta-arrestin-2 isoform X1 [K04439]
* ARRB1 (105729013): (RefSeq) beta-arrestin-1 isoform X1 [K04439]
* AKT3 (105711102): RAC serine/threonine-protein kinase [K04456; EC 2.7.11.1]
* AKT2 (105723415): RAC serine/threonine-protein kinase [K04456; EC 2.7.11.1]
* AKT1 (105730139): RAC serine/threonine-protein kinase [K04456; EC 2.7.11.1]
* GABBR2 (105733375): gamma-aminobutyric acid type B receptor [K04615]
* GABBR1 (105734583): gamma-aminobutyric acid type B receptor [K04615]
* 105725245: guanine nucleotide-binding protein G(q) subunit alpha [K04634]
* GNA11 (105706181): guanine nucleotide-binding protein subunit alpha-11 [K04635]
* CACNA1C (105733730): voltage-dependent calcium channel L type alpha-1C [K04850]
* CACNA1D (105722924): voltage-dependent calcium channel L type alpha-1D [K04851]
* CACNA1F (105730410): voltage-dependent calcium channel L type alpha-1F [K04853]
* CACNA1G (105724741): voltage-dependent calcium channel T type alpha-1G [K04854]
* CACNA1H (105728370): voltage-dependent calcium channel T type alpha-1H [K04855]
* CACNA1I (105721755): voltage-dependent calcium channel T type alpha-1I [K04856]
* CACNA1S (105721932): voltage-dependent calcium channel L type alpha-1S [K04857]
* KCNN1 (105711036): potassium intermediate/small conductance calcium-activated channel subfamily N member 1 [K04942]
* KCNN2 (105729384): potassium intermediate/small conductance calcium-activated channel subfamily N member 2 [K04943]
* KCNN3 (105733687): potassium intermediate/small conductance calcium-activated channel subfamily N member 3 [K04944]
* KCNN4 (105713146): potassium intermediate/small conductance calcium-activated channel subfamily N member 4 [K04945]
* HCN1 (105715266): hyperpolarization activated cyclic nucleotide-gated potassium channel 1 [K04954]
* HCN2 (105705883): hyperpolarization activated cyclic nucleotide-gated potassium channel 2 [K04955]
* HCN3 (105715485): hyperpolarization activated cyclic nucleotide-gated potassium channel 3 [K04956]
* ITPR1 (105730754): inositol 1,4,5-trisphosphate receptor type 1 [K04958]
* ITPR2 (105720568): inositol 1,4,5-trisphosphate receptor type 2 isoform X1 [K04959]
* ITPR3 (105723551): inositol 1,4,5-trisphosphate receptor type 3 [K04960]
* TRPC1 (105706621): transient receptor potential cation channel subfamily C member 1 [K04964]
* TRPC4 (105729162): transient receptor potential cation channel subfamily C member 4 [K04967]
* TRPC5 (105716887): transient receptor potential cation channel subfamily C member 5 [K04968]
* KCNJ3 (105719015): potassium inwardly-rectifying channel subfamily J member 3 [K04997]
* KCNJ5 (105729416): potassium inwardly-rectifying channel subfamily J member 5 [K04999]
* KCNJ6 (105712467): potassium inwardly-rectifying channel subfamily J member 6 [K05000]
* KCNJ9 (105715370): potassium inwardly-rectifying channel subfamily J member 9 [K05002]
* KCNJ11 (105720209): potassium inwardly-rectifying channel subfamily J member 11 [K05004]
* GNRH1 (105705397): gonadotropin-releasing hormone [K05252]
* GNRH2 (105711412): gonadotropin-releasing hormone [K05252]
* PLCB1 (105719088): 1-phosphatidylinositol 4,5-bisphosphate phosphodiesterase beta-1 isoform X1 [K05858; EC 3.1.4.11]
* PLCB4 (105719371): 1-phosphatidylinositol 4,5-bisphosphate phosphodiesterase beta-4 isoform X1 [K05858; EC 3.1.4.11]
* PLCB2 (105724146): 1-phosphatidylinositol 4,5-bisphosphate phosphodiesterase beta-2 isoform X1 [K05858; EC 3.1.4.11]
* PLCB3 (105724477): 1-phosphatidylinositol 4,5-bisphosphate phosphodiesterase beta-3 isoform X1 [K05858; EC 3.1.4.11]
* SPP1 (105707031): secreted phosphoprotein 1 [K06250]
* KRAS (105720562): (RefSeq) GTPase KRas isoform X1 [K07827]
* NRAS (105727008): (RefSeq) GTPase NRas isoform X1 [K07828]
* 105730743: GTPase HRas-like [K07828]
* KISS1R (105705873): KISS1 receptor [K08374]
* CGA (105711484): glycoprotein hormones alpha chain [K08522]
* ESR2 (105725188): estrogen receptor beta [K08551]
* PRKCB (105725611): protein kinase C beta type isoform X1 [K19662; EC 2.7.11.13]
* PRKCG (105732524): protein kinase C gamma type isoform X1 [K19663; EC 2.7.11.13]
* KISS1 (105722005): metastasis-suppressor KiSS-1 [K23140]
